L-serine biosynthesis in Aphis glycines

Class: Amino-acid biosynthesis. Proteins placed by automatic annotation (unreviewed entries).

Sub-pathway: L-serine from 3-phospho-D-glycerate
Step 2 of 3: phosphoserine transaminase (EC 2.6.1.52). Genes: AGLY_002567 (A0A6G0U350)
  O-phospho-L-serine + 2-oxoglutarate = 3-phosphooxypyruvate + L-glutamate [RHEA:14329]
  4-(phosphooxy)-L-threonine + 2-oxoglutarate = (R)-3-hydroxy-2-oxo-4-phosphooxybutanoate + L-glutamate [RHEA:16573]

Not placed at a step:
Other members. Genes: AGLY_007138 (A0A6G0TNQ2)
